Glucan Metabolism in Roseovarius azorensis DSM 100674
Subsystem of EMBL GEMs Roseovarius azorensis DSM 100674, a genome-scale metabolic model of Roseovarius azorensis DSM 100674. It holds 3 reactions and 1 gene.
The model file names no subsystems; reactions are grouped by the subsystem or pathway that their identifiers have in BiGG, VMH, KEGG or MetaCyc, so a group may be only a fragment of its pathway.

- 249 H2O + Beta-1,3/1,4-glucan (Barley, n=1500, Glc beta1->3,4 Glc) => 250 Beta-1,3/1,4-glucan (Barley, n=6, Glc beta1->3,4 Glc) in the extracellular space. Glucan hydrolysis by beta-1,4- and beta-1,3 glucosidase, encoded by WP_093032397.1.
- 309 H2O + Beta-1,3/1,4-glucan (Barley, n=1500, Glc beta1->3,4 Glc) => 180 Beta-1,3/1,4-glucan (Barley, n=4, Glc beta1->3,4 Glc) + 130 Beta-1,3/1,4-glucan (Barley, n=6, Glc beta1->3,4 Glc) in the extracellular space. Glucan hydrolysis by beta-1,4- and beta-1,3 glucosidase, encoded by WP_093032397.1.
- 374 H2O + Beta-1,3/1,4-glucan (Barley, n=1500, Glc beta1->3,4 Glc) => 375 Beta-1,3/1,4-glucan (Barley, n=4, Glc beta1->3,4 Glc) in the extracellular space. Glucan hydrolysis by beta-1,4- and beta-1,3 glucosidase, encoded by WP_093032397.1.